One subsystem of Pvulpinum (Penicillium-GEMs), a genome-scale metabolic model of Penicillium vulpinum: 3 reactions and 3 genes.
The model file names no subsystems; reactions are grouped by the subsystem or pathway that their identifiers have in BiGG, VMH, KEGG or MetaCyc, so a group may be only a fragment of its pathway.

- NADP+ + D-glucopyranose 6-phosphate -> NADPH + H+ + 6-phospho D-glucono-1,5-lactone in the CCO-CYTOSOL. no name GLU6PDEHYDROG-ENZRXN, encoded by PENSP8T00000003777.
- 6-phospho D-glucono-1,5-lactone + H2O -> D-gluconate 6-phosphate + H+ in the CCO-CYTOSOL. no name 6PGLUCONOLACT-ENZRXN, encoded by PENSP8T00000003541.
- NADP+ + D-gluconate 6-phosphate -> NADPH + CO2 + D-ribulose 5-phosphate in the CCO-CYTOSOL. no name 6PGLUCONDEHYDROG-ENZRXN, encoded by PENSP8T00000001835.

Subsystem: pentose phosphate pathway (oxidative branch) I